Protein pupylation in Gordonia iterans

Class: Protein modification. Proteins placed by automatic annotation (unreviewed entries).

Other members. Genes: pafA (C6V83_11435, A0A2S0KGI0)
